A KEGG organism pathway
Organism: Methylobacterium tardum (Prokaryotes > Bacteria > Alphaproteobacteria > Methylobacterium)
Projected from a reference pathway through KEGG orthologs, so not all of it need apply to this organism.

## Reaction sequence 1 (genes listed for only part of it)
1) L-Leucine <=> 4-Methyl-2-oxopentanoate. L-Leucine + 2-Oxoglutarate <=> 4-Methyl-2-oxopentanoate + L-Glutamate (R01090, EC 2.6.1.42). Catalysed by branched-chain amino acid aminotransferase: M6G65_19260.
2) 4-Methyl-2-oxopentanoate + Enzyme N6-(lipoyl)lysine => [Dihydrolipoyllysine-residue (2-methylpropanoyl)transferase] S-(3-methylbutanoyl)dihydrolipoyllysine. 4-Methyl-2-oxopentanoate + Thiamin diphosphate <=> 3-Methyl-1-hydroxybutyl-ThPP + CO2 (R07601, EC 1.2.4.4). Catalysed by 2-oxoisovalerate dehydrogenase E1 component subunit alpha: M6G65_24370; 2-oxoisovalerate dehydrogenase E1 component subunit beta: M6G65_24375. Then: 3-Methyl-1-hydroxybutyl-ThPP + Enzyme N6-(lipoyl)lysine <=> [Dihydrolipoyllysine-residue (2-methylpropanoyl)transferase] S-(3-methylbutanoyl)dihydrolipoyllysine + Thiamin diphosphate (R07602, EC 1.2.4.4). Catalysed by 2-oxoisovalerate dehydrogenase E1 component subunit alpha: M6G65_24370; 2-oxoisovalerate dehydrogenase E1 component subunit beta: M6G65_24375.
3) [Dihydrolipoyllysine-residue (2-methylpropanoyl)transferase] S-(3-methylbutanoyl)dihydrolipoyllysine => 3-Methylbutanoyl-CoA + Enzyme N6-(dihydrolipoyl)lysine. 3-Methylbutanoyl-CoA + Enzyme N6-(dihydrolipoyl)lysine <=> CoA + [Dihydrolipoyllysine-residue (2-methylpropanoyl)transferase] S-(3-methylbutanoyl)dihydrolipoyllysine (R04097, EC 2.3.1.168). Catalysed by 2-oxoisovalerate dehydrogenase E2 component (dihydrolipoyl transacylase): M6G65_24380.
4) Enzyme N6-(dihydrolipoyl)lysine => Enzyme N6-(lipoyl)lysine. Enzyme N6-(dihydrolipoyl)lysine + NAD+ <=> Enzyme N6-(lipoyl)lysine + NADH + H+ (R07618, EC 1.8.1.4). Catalysed by dihydrolipoyl dehydrogenase: lpdA (M6G65_03630), lpdA (M6G65_03975), lpdA (M6G65_19145), M6G65_29000.
5) From the product of step 3: 3-Methylbutanoyl-CoA => 3-Methylcrotonyl-CoA. 3-Methylbutanoyl-CoA + FAD <=> 3-Methylcrotonyl-CoA + FADH2 (R04095, EC 1.3.8.4, 1.3.8.7). Catalysed by acyl-CoA dehydrogenase: M6G65_00310, M6G65_04685, M6G65_16780; isovaleryl-CoA dehydrogenase: M6G65_24405.
6) 3-Methylcrotonyl-CoA => 3-Methylglutaconyl-CoA. ATP + 3-Methylcrotonyl-CoA + HCO3- <=> ADP + Orthophosphate + 3-Methylglutaconyl-CoA (R04138, EC 6.4.1.4). Catalysed by 3-methylcrotonyl-CoA carboxylase alpha subunit: M6G65_24395; 3-methylcrotonyl-CoA carboxylase beta subunit: M6G65_24400.
7) 3-Methylglutaconyl-CoA <=> (S)-3-Hydroxy-3-methylglutaryl-CoA. Reaction R02085. No gene is listed for this step.
8) (S)-3-Hydroxy-3-methylglutaryl-CoA => Acetoacetate. (S)-3-Hydroxy-3-methylglutaryl-CoA <=> Acetyl-CoA + Acetoacetate (R01360, EC 4.1.3.4). Catalysed by hydroxymethylglutaryl-CoA lyase: M6G65_27890.

## Reaction sequence 2
1) Propanoyl-CoA => (S)-Methylmalonyl-CoA. ATP + Propanoyl-CoA + HCO3- <=> ADP + Orthophosphate + (S)-Methylmalonyl-CoA (R01859, EC 6.4.1.3). Catalysed by propionyl-CoA carboxylase beta subunit: M6G65_07485, M6G65_16710.
2) (S)-Methylmalonyl-CoA <=> (R)-Methylmalonyl-CoA. (R)-Methylmalonyl-CoA <=> (S)-Methylmalonyl-CoA (R02765, EC 5.1.99.1). Catalysed by methylmalonyl-CoA/ethylmalonyl-CoA epimerase: mce (M6G65_10970).
3) (R)-Methylmalonyl-CoA <=> Succinyl-CoA (R00833, EC 5.4.99.2). Catalysed by methylmalonyl-CoA mutase: scpA (M6G65_07100), M6G65_32585.

## Further reactions
3-Methyl-2-oxobutanoic acid + Thiamin diphosphate => 2-Methyl-1-hydroxypropyl-ThPP. 3-Methyl-2-oxobutanoic acid + Thiamin diphosphate <=> 2-Methyl-1-hydroxypropyl-ThPP + CO2 (R07599, EC 1.2.4.4). Catalysed by 2-oxoisovalerate dehydrogenase E1 component subunit alpha: M6G65_24370; 2-oxoisovalerate dehydrogenase E1 component subunit beta: M6G65_24375.
2-Methyl-1-hydroxypropyl-ThPP + Enzyme N6-(lipoyl)lysine <=> [Dihydrolipoyllysine-residue (2-methylpropanoyl)transferase] S-(2-methylpropanoyl)dihydrolipoyllysine + Thiamin diphosphate (R07600, EC 1.2.4.4). Catalysed by 2-oxoisovalerate dehydrogenase E1 component subunit alpha: M6G65_24370; 2-oxoisovalerate dehydrogenase E1 component subunit beta: M6G65_24375.
(S)-3-Methyl-2-oxopentanoic acid + Thiamin diphosphate => 2-Methyl-1-hydroxybutyl-ThPP. (S)-3-Methyl-2-oxopentanoic acid + Thiamin diphosphate <=> 2-Methyl-1-hydroxybutyl-ThPP + CO2 (R07603, EC 1.2.4.4). Catalysed by 2-oxoisovalerate dehydrogenase E1 component subunit alpha: M6G65_24370; 2-oxoisovalerate dehydrogenase E1 component subunit beta: M6G65_24375.
Enzyme N6-(lipoyl)lysine + 2-Methyl-1-hydroxybutyl-ThPP => [Dihydrolipoyllysine-residue (2-methylpropanoyl)transferase] S-(2-methylbutanoyl)dihydrolipoyllysine + Thiamin diphosphate. 2-Methyl-1-hydroxybutyl-ThPP + Enzyme N6-(lipoyl)lysine <=> [Dihydrolipoyllysine-residue (2-methylpropanoyl)transferase] S-(2-methylbutanoyl)dihydrolipoyllysine + Thiamin diphosphate (R07604, EC 1.2.4.4). Catalysed by 2-oxoisovalerate dehydrogenase E1 component subunit alpha: M6G65_24370; 2-oxoisovalerate dehydrogenase E1 component subunit beta: M6G65_24375.
[Dihydrolipoyllysine-residue (2-methylpropanoyl)transferase] S-(2-methylbutanoyl)dihydrolipoyllysine => (S)-2-Methylbutanoyl-CoA + Enzyme N6-(dihydrolipoyl)lysine. (S)-2-Methylbutanoyl-CoA + Enzyme N6-(dihydrolipoyl)lysine <=> CoA + [Dihydrolipoyllysine-residue (2-methylpropanoyl)transferase] S-(2-methylbutanoyl)dihydrolipoyllysine (R03174, EC 2.3.1.168). Catalysed by 2-oxoisovalerate dehydrogenase E2 component (dihydrolipoyl transacylase): M6G65_24380.
(S)-2-Methylbutanoyl-CoA => 2-Methylbut-2-enoyl-CoA. (S)-2-Methylbutanoyl-CoA + Acceptor <=> 2-Methylbut-2-enoyl-CoA + Reduced acceptor (R03172, EC 1.3.8.7). Catalysed by acyl-CoA dehydrogenase: M6G65_00310, M6G65_04685, M6G65_16780.
2-Methylbut-2-enoyl-CoA => (2S,3S)-3-Hydroxy-2-methylbutanoyl-CoA. (2S,3S)-3-Hydroxy-2-methylbutanoyl-CoA <=> 2-Methylbut-2-enoyl-CoA + H2O (R04204, EC 4.2.1.17). Catalysed by enoyl-CoA hydratase: M6G65_22795; 3-hydroxyacyl-CoA dehydrogenase / enoyl-CoA hydratase / 3-hydroxybutyryl-CoA epimerase: M6G65_00025.
(2S,3S)-3-Hydroxy-2-methylbutanoyl-CoA <=> 2-Methylacetoacetyl-CoA. (2S,3S)-3-Hydroxy-2-methylbutanoyl-CoA + NAD+ <=> 2-Methylacetoacetyl-CoA + NADH + H+ (R04203, EC 1.1.1.35). Catalysed by 3-hydroxyacyl-CoA dehydrogenase / enoyl-CoA hydratase / 3-hydroxybutyryl-CoA epimerase: M6G65_00025.
Acetyl-CoA <=> Acetoacetyl-CoA. 2 Acetyl-CoA <=> CoA + Acetoacetyl-CoA (R00238, EC 2.3.1.9). Catalysed by acetyl-CoA C-acetyltransferase: M6G65_00010, M6G65_02650, M6G65_30210.
[Dihydrolipoyllysine-residue (2-methylpropanoyl)transferase] S-(2-methylpropanoyl)dihydrolipoyllysine => 2-Methylpropanoyl-CoA + Enzyme N6-(dihydrolipoyl)lysine. 2-Methylpropanoyl-CoA + Enzyme N6-(dihydrolipoyl)lysine <=> CoA + [Dihydrolipoyllysine-residue (2-methylpropanoyl)transferase] S-(2-methylpropanoyl)dihydrolipoyllysine (R02662, EC 2.3.1.168). Catalysed by 2-oxoisovalerate dehydrogenase E2 component (dihydrolipoyl transacylase): M6G65_24380.
2-Methylpropanoyl-CoA => 2-Methylprop-2-enoyl-CoA. 2-Methylpropanoyl-CoA + Acceptor <=> 2-Methylprop-2-enoyl-CoA + Reduced acceptor (R02661, EC 1.3.8.7). Catalysed by acyl-CoA dehydrogenase: M6G65_00310, M6G65_04685, M6G65_16780.
2-Methylprop-2-enoyl-CoA => (S)-3-Hydroxyisobutyryl-CoA. 2-Methylprop-2-enoyl-CoA + H2O <=> (S)-3-Hydroxyisobutyryl-CoA (R04224, EC 4.2.1.17). Catalysed by enoyl-CoA hydratase: M6G65_22795; 3-hydroxyacyl-CoA dehydrogenase / enoyl-CoA hydratase / 3-hydroxybutyryl-CoA epimerase: M6G65_00025.
(S)-3-Hydroxyisobutyrate <=> (S)-Methylmalonate semialdehyde. (S)-3-Hydroxyisobutyrate + NAD+ <=> (S)-Methylmalonate semialdehyde + NADH + H+ (R05066, EC 1.1.1.31). Catalysed by 3-hydroxyisobutyrate dehydrogenase: mmsB (M6G65_22800).
Methylmalonate => (R)-Methylmalonyl-CoA. Methylmalonate + CoA + ATP <=> (R)-Methylmalonyl-CoA + AMP + Diphosphate (R03383, EC 6.2.1.-). Catalysed by malonyl-CoA/methylmalonyl-CoA synthetase: M6G65_08040.
3-Methylcrotonyl-CoA <=> 3-Hydroxyisovaleryl-CoA. 3-Hydroxyisovaleryl-CoA <=> 3-Methylcrotonyl-CoA + H2O (R04137, EC 4.2.1.17). Catalysed by enoyl-CoA hydratase: M6G65_22795; 3-hydroxyacyl-CoA dehydrogenase / enoyl-CoA hydratase / 3-hydroxybutyryl-CoA epimerase: M6G65_00025.
Acetoacetate <=> Acetoacetyl-CoA. Succinyl-CoA + Acetoacetate <=> Succinate + Acetoacetyl-CoA (R00410, EC 2.8.3.5). Catalysed by 3-oxoacid CoA-transferase subunit A: M6G65_29580; 3-oxoacid CoA-transferase subunit B: M6G65_29575.
L-Valine <=> 3-Methyl-2-oxobutanoic acid. L-Valine + 2-Oxoglutarate <=> 3-Methyl-2-oxobutanoic acid + L-Glutamate (R01214, EC 2.6.1.42). Catalysed by branched-chain amino acid aminotransferase: M6G65_19260.
2-Methyl-3-oxopropanoate => Propanoyl-CoA. 2-Methyl-3-oxopropanoate + CoA + NAD+ <=> Propanoyl-CoA + CO2 + NADH + H+ (R00922, EC 1.2.1.27). Catalysed by malonate-semialdehyde dehydrogenase (acetylating) / methylmalonate-semialdehyde dehydrogenase: M6G65_22815.
L-Isoleucine <=> (S)-3-Methyl-2-oxopentanoic acid. L-Isoleucine + 2-Oxoglutarate <=> (S)-3-Methyl-2-oxopentanoic acid + L-Glutamate (R02199, EC 2.6.1.42). Catalysed by branched-chain amino acid aminotransferase: M6G65_19260.
L-3-Aminoisobutanoate <=> (S)-Methylmalonate semialdehyde. L-Alanine + (S)-Methylmalonate semialdehyde <=> Pyruvate + L-3-Aminoisobutanoate (R04187, EC 2.6.1.18). Catalysed by beta-alanine--pyruvate transaminase: M6G65_05840.

The pathway described above: Valine, leucine and isoleucine degradation - Methylobacterium tardum
KEGG pathway mtad00280
Class: Metabolism > Amino acid metabolism
